One subsystem of EMBL GEMs Rhodomicrobium vannielii ATCC 17100, a genome-scale metabolic model of Rhodomicrobium vannielii ATCC 17100: 73 reactions and 61 genes.
The model file names no subsystems; reactions are grouped by the subsystem or pathway that their identifiers have in BiGG, VMH, KEGG or MetaCyc, so a group may be only a fragment of its pathway.

reaction | equation | compartment | EC | gene rule | PMID
5-dehydro-D-gluconate reductase | 5-Dehydro-D-gluconate + H+ + NADPH <-> D-Gluconate + NADP+ | cytosol | 1.1.1.69 | WP_013420475.1 | -
Arabinose-5-phosphate isomerase | D-Ribulose 5-phosphate <-> D-Arabinose 5-phosphate | cytosol | 5.3.1.13 | WP_013418976.1 | -
N-acetylmuramate 6-phosphate hydrolase | N-acetylmuramate 6-phosphate + H2O -> N-Acetyl-D-glucosamine 6-phosphate + D-Lactate | cytosol | 4.2.1.126 | WP_013420995.1 | -
N-acetylglucosamine-6-phosphate deacetylase | N-Acetyl-D-glucosamine 6-phosphate + H2O -> Acetate + D-Glucosamine 6-phosphate | cytosol | 3.5.1.25 | WP_013420998.1 | -
N-acetylmannosamine 6-phosphate epimerase | N-Acetyl-D-mannosamine 6-phosphate <-> N-Acetyl-D-glucosamine 6-phosphate | cytosol | 5.1.3.9 | - | -
Alcohol dehydrogenase (glycerol) | D-Glyceraldehyde + H+ + NADH <-> Glycerol + NAD+ | cytosol | 1.1.1.72 | WP_013418362.1 | -
Alcohol dehydrogenase (butanol) | NAD+ + Butanol <-> Butanal + H+ + NADH | cytosol | 1.1.1, 1.1.1.- | WP_041787828.1 | -
Aldehyde dehydrogenase (acetaldehyde, NAD) | Acetaldehyde + H2O + NAD+ -> Acetate + 2 H+ + NADH | cytosol | 1.2.1.5 | WP_013419459.1 or WP_013419913.1 | -
Aldehyde dehydrogenase (acetaldehyde, NADP) | Acetaldehyde + H2O + NADP+ -> Acetate + 2 H+ + NADPH | cytosol | 1.2.1.5 | WP_013419459.1 | -
Aldehyde dehydrogenase (propanal, NADP) | H2O + NADP+ + Propanal -> 2 H+ + NADPH + Propionate (n-C3:0) | cytosol | - | WP_013419459.1 | -
Acetate-CoA ligase (ADP-forming) | ATP + CoA + Propionate (n-C3:0) -> ADP + Phosphate + Propanoyl-CoA | cytosol | 6.2.1.13 | WP_013419313.1 | -
2-methylcitrate synthase | H2O + Oxaloacetate + Propanoyl-CoA -> 2-Methylcitrate + CoA + H+ | cytosol | 2.3.3.5 | WP_013419463.1 | -
2-methylcitrate dehydratase | 2-Methylcitrate -> Cis-2-Methylaconitate + H2O | cytosol | 4.2.1.79 | WP_013419464.1 | -
2-methylisocitrate dehydratase | Cis-2-Methylaconitate + H2O <-> Methylisocitrate | cytosol | 4.2.1.99 | WP_013418829.1 or WP_013419609.1 | -
Methylisocitrate lyase | Methylisocitrate <-> Pyruvate + Succinate | cytosol | 4.1.3.30 | WP_013419462.1 | -
3-oxoacid CoA-transferase (Succinyl-CoA: 3-methylbutanoate) | Succinyl-CoA + 3-Methylbutanoic acid <-> Succinate + Isovaleryl-CoA | cytosol | - | WP_013420950.1 | -
4-methyl-2-oxopentaoate dehydrogenase (ferredoxin) | 4-Methyl-2-oxopentanoate + CoA + Ferredoxin (oxidized form 4:2) <-> CO2 + H+ + Isovaleryl-CoA + Ferredoxin (reduced form 4:2) | cytosol | - | - | -
Propanoyl-CoA: succinate CoA-transferase | Propanoyl-CoA + Succinate -> Propionate (n-C3:0) + Succinyl-CoA | cytosol | 2.8.3.1 | WP_013418621.1 | -
Propionate kinase | ADP + Propanoyl phosphate <-> ATP + Propionate (n-C3:0) | cytosol | 2.7.2.15 | WP_013420489.1 or WP_013420876.1 | -
Methylmalonyl-CoA mutase | Succinyl-CoA -> (S)-Methylmalonyl-CoA | cytosol | - | WP_013418817.1 | -
Methylmalonyl-CoA decarboxylase | H+ + (S)-Methylmalonyl-CoA -> CO2 + Propanoyl-CoA | cytosol | 4.1.1.9 | WP_013419870.1 | -
Phosphate acetyltransferase | Phosphate + Propanoyl-CoA -> CoA + Propanoyl phosphate | cytosol | 2.3.1.8 | - | -
Methylmalonyl-CoA epimerase | (R)-Methylmalonyl-CoA <-> (S)-Methylmalonyl-CoA | cytosol | 5.1.99.1 | WP_013421170.1 | -
Methylmalonyl-CoA mutase | Succinyl-CoA -> (R)-Methylmalonyl-CoA | cytosol | 5.4.99.2 | WP_013418817.1 or (WP_013419772.1 and WP_013419773.1) | -
N-acetyl-D-mannosamine kinase | N-Acetyl-D-mannosamine + ATP -> N-Acetyl-D-mannosamine 6-phosphate + ADP + H+ | cytosol | 2.7.1.60 | - | -
L-fucose isomerase | D Arabinose <-> D-Ribulose | cytosol | 5.3.1.3 | WP_013417802.1 | -
Arginine deiminase | L-Arginine + H2O -> L-Citrulline + Ammonium | cytosol | 3.5.3.6 | WP_013420657.1 | -
3,5-cyclic-nucleotide phosphodiesterase | H2O + Cyclic diguanosine monophosphate -> H+ + 5-Phosphoguanylyl(3->5)guanosine | cytosol | - | WP_013417920.1 or WP_013418658.1 or WP_013420832.1 or WP_081449429.1 | -
D(-)-tartrate dehydratase | D-tartrate -> H2O + Oxaloacetate | cytosol | 4.2.1.81 | WP_013418139.1 | -
Beta-fructofuranosidase | H2O + Sucrose 6-phosphate -> D-Fructose + D-Glucose 6-phosphate | cytosol | 3.2.1.26 | - | -
Hexokinase (D-fructose:ATP) | ATP + D-Fructose -> ADP + D-Fructose 6-phosphate + H+ | cytosol | 2.7.1.4 | WP_013418227.1 | -
D-fructose 6-phosphate phosphatase | D-Fructose 6-phosphate + H2O -> D-Fructose + Phosphate | cytosol | - | WP_013419189.1 | -
Mannose-6-phosphate isomerase | D-Mannose 6-phosphate <-> D-Fructose 6-phosphate | cytosol | 5.3.1.8 | WP_013420627.1 | -
Phosphoglucomutase | D-Glucose 1-phosphate <-> D-Glucose 6-phosphate | cytosol | 5.4.2.5 | WP_013419712.1 or WP_013421066.1 | -
Alpha,alpha-trehalose-phosphate synthase (UDP-forming) | D-Glucose 6-phosphate + UDPglucose -> H+ + Alpha,alpha'-Trehalose 6-phosphate + UDP | cytosol | 2.4.1.15 | WP_013418975.1 or WP_013420874.1 | -
Trehalose-phosphatase | H2O + Alpha,alpha'-Trehalose 6-phosphate -> Phosphate + Trehalose | cytosol | 3.1.3.12 | WP_013420489.1 or WP_013420874.1 or WP_013420876.1 | -
Alpha,alpha-trehalase | H2O + Trehalose -> 2 D-Glucose | cytosol | 3.2.1.28 | - | -
Glycerol-3-phosphate dehydrogenase (NADP) | Glycerol 3-phosphate + NADP+ <-> Dihydroxyacetone phosphate + H+ + NADPH | cytosol | 1.1.1.94 | WP_013419822.1 | -
Alkaline phosphatase | Dihydroxyacetone phosphate + H2O -> Dihydroxyacetone + Phosphate | cytosol | 3.1.3.2 | WP_013419211.1 | -
Glycerol-3-phosphatase | Glycerol 3-phosphate + H2O -> Glycerol + Phosphate | cytosol | 3.1.3.21 | WP_013419189.1 | -
A-galactosidase (melibiose) | H2O + Melibiose -> D-Galactose + D-Glucose | cytosol | 3.2.1.22 | WP_013417805.1 | -
Galactokinase | ATP + D-Galactose <-> ADP + Alpha-D-Galactose 1-phosphate + H+ | cytosol | 2.7.1.6 | - | -
UDPglucose--hexose-1-phosphate uridylyltransferase | Alpha-D-Galactose 1-phosphate + UDPglucose <-> D-Glucose 1-phosphate + UDPgalactose | cytosol | 2.7.7.12 | - | -
UDPglucose 4-epimerase | UDPglucose <-> UDPgalactose | cytosol | 5.1.3.2 | WP_013418512.1 or WP_013420524.1 | -
Hydroxypyruvate reductase (NADH) | H+ + Hydroxypyruvate + NADH -> (R)-Glycerate + NAD+ | cytosol | 1.1.1.81 | WP_013419585.1 or WP_013419867.1 or WP_013420530.1 or WP_013421106.1 | -
Tartronate semialdehyde reductase | 2-Hydroxy-3-oxopropanoate + H+ + NADH <-> (R)-Glycerate + NAD+ | cytosol | 1.1.1.60 | WP_013418580.1 | -
B-galactosidase | H2O + Lactose -> D-Galactose + D-Glucose | cytosol | 3.2.1.23 | WP_013420288.1 | -
B-galactosidase | H2O + Lactose -> D-Galactose + D-Glucose | periplasm | 3.2.1.23 | WP_013420288.1 | -
Lactaldehyde dehydrogenase | H2O + L-Lactaldehyde + NAD+ -> 2 H+ + L-Lactate + NADH | cytosol | 1.2.1.22 | WP_013418362.1 or WP_013419459.1 or WP_041787828.1 | -
Malate decarboxylating oxidoreductase (decarboxylating) | D-Malate + NAD+ -> CO2 + NADH + Pyruvate | cytosol | 1.1.1.83 | - | -
Maltodextrin glucosidase (maltoheptaose) | H2O + Maltoheptaose -> D-Glucose + Maltohexaose | cytosol | 3.2.1.20 | WP_013417805.1 | -
Maltodextrin glucosidase (maltohexaose) | H2O + Maltohexaose -> D-Glucose + Maltopentaose | cytosol | 3.2.1.20 | WP_013417805.1 | -
Maltodextrin glucosidase (maltopentaose) | H2O + Maltopentaose -> D-Glucose + Maltotetraose | cytosol | 3.2.1.74 | WP_013417805.1 | -
Maltodextrin glucosidase (maltotetraose) | H2O + Maltotetraose -> D-Glucose + Maltotriose | cytosol | - | WP_013417805.1 | -
Maltodextrin glucosidase (maltotriose) | H2O + Maltotriose -> D-Glucose + Maltose | cytosol | 3.2.1.20 | WP_013417805.1 | -
Phenylacetate-CoA ligase | ATP + CoA + Phenylacetic acid -> AMP + Phenylacetyl-CoA + Diphosphate | cytosol | 6.2.1.30 | - | -
Ring 1,2-phenylacetyl-CoA epoxidase (NADPH) | H+ + NADPH + O2 + Phenylacetyl-CoA -> H2O + NADP+ + Ring 1,2-epoxyphenylacetyl-CoA | cytosol | - | - | -
Ring 1,2-epoxyphenylacetyl-CoA isomerase (oxepin-CoA forming) | Ring 1,2-epoxyphenylacetyl-CoA <-> 2-oxepin-2(3H)-ylideneacetyl-CoA | cytosol | - | WP_013421133.1 | -
Oxepin-CoA hydrolase/ 3-oxo-5,6-dehydrosuberyl-CoA semialdehyde dehydrogenase (NADP+) | 2-oxepin-2(3H)-ylideneacetyl-CoA + 2 H2O + NADP+ -> 3-oxo-5,6-dehydrosuberyl-CoA + 2 H+ + NADPH | cytosol | - | - | -
3-oxo-5,6-dehydrosuberyl-CoA thiolase | 3-oxo-5,6-dehydrosuberyl-CoA + CoA -> 2,3-dehydroadipyl-CoA + Acetyl-CoA | cytosol | 2.3.1.223 | WP_013417742.1 and WP_013421133.1 | -
2,3-dehydroadipyl-CoA hydratase | 2,3-dehydroadipyl-CoA + H2O <-> (3S)-3-Hydroxyadipyl-CoA | cytosol | 4.2.1.17 | WP_013418529.1 or WP_041787452.1 | -
3-hydroxyadipyl-CoA dehydrogenase (NAD+) | (3S)-3-Hydroxyadipyl-CoA + NAD+ <-> H+ + NADH + 3-Oxoadipyl-CoA | cytosol | 1.1.1.35 | - | -
Phosphoglycolate phosphatase | 2-Phosphoglycolate + H2O -> Glycolate + Phosphate | cytosol | 3.1.3.18 | WP_013419264.1 or WP_013420638.1 or WP_081449449.1 | -
Glycolate oxidase | Glycolate + Ubiquinone-8 -> Glyoxylate + Ubiquinol-8 | cytosol | - | (WP_013420794.1 and WP_013420795.1) or (WP_013420793.1 and WP_013420794.1 and WP_013420795.1) | -
Glycolate oxidase | Glycolate + Menaquinone 8 -> Glyoxylate + Menaquinol 8 | cytosol | - | (WP_013420794.1 and WP_013420795.1) or (WP_013420793.1 and WP_013420794.1 and WP_013420795.1) | -
Glycolate oxidase | 2-Demethylmenaquinone 8 + Glycolate -> 2-Demethylmenaquinol 8 + Glyoxylate | cytosol | - | (WP_013420794.1 and WP_013420795.1) or (WP_013420793.1 and WP_013420794.1 and WP_013420795.1) | -
Phosphomannomutase | D-Mannose 1-phosphate <-> D-Mannose 6-phosphate | cytosol | 5.4.2.8 | WP_013420072.1 | -
Mannose 6-phosphate phosphatase | H2O + D-Mannose 6-phosphate -> D-Mannose + Phosphate | cytosol | - | WP_013419189.1 | -
Hexokinase (D-mannose:ATP) | ATP + D-Mannose -> ADP + H+ + D-Mannose 6-phosphate | cytosol | 2.7.1.7 | - | -
Phosphopentomutase | Alpha-D-Ribose 1-phosphate <-> Alpha-D-Ribose 5-phosphate | cytosol | 5.4.2, 5.4.2.2, 5.4.2.7 | WP_013419049.1 or WP_013421066.1 | -
Ribose 5-phosphate phosphatase | H2O + Alpha-D-Ribose 5-phosphate -> Phosphate + D-Ribose | cytosol | - | WP_013419189.1 | -
Formyl-CoA Transferase | Formyl-CoA + Oxalate <-> Formate + Oxalyl-CoA | cytosol | 2.8.3.16 | WP_013418385.1 | -
Oxalyl-CoA decarboxylase | H+ + Oxalyl-CoA -> CO2 + Formyl-CoA | cytosol | 4.1.1.8 | - | -

Subsystem: Alternate Carbon Metabolism